# Photosynthesis > photophosphorylation > photosystem II > assembly > protein-folding catalyst (FKBP20-2)

Organism: Cucumis sativus L.
Source: MapMan bin assignment (PLAZA 5.0)

Genes assigned to this bin (1):
- CsaV3_3G007570

Identifier: 1.1.1.3.26
Parent bin: Photosynthesis > photophosphorylation > photosystem II > assembly
